Pinene, camphor and geraniol degradation - Solibacillus silvestris StLB046
KEGG pathway siv00907
Organism: Solibacillus silvestris StLB046 (Prokaryotes > Bacteria > Bacilli > Solibacillus)
The steps and any description are KEGG's general ones. This genome's genes are matched to them by orthology.
Class: Metabolism > Metabolism of terpenoids and polyketides

Reactions:
  3-Hydroxy-3-(4-methylpent-3-en-1-yl)glutaryl-CoA => 7-Methyl-3-oxo-6-octenoyl-CoA. 3-Hydroxy-3-(4-methylpent-3-en-1-yl)glutaryl-CoA <=> 7-Methyl-3-oxo-6-octenoyl-CoA + Acetate (R08090, EC 4.1.3.4). Catalysed by hydroxymethylglutaryl-CoA lyase: SSIL_0087.
  7-Methyl-3-oxo-6-octenoyl-CoA => 5-Methylhex-4-enoyl-CoA. 7-Methyl-3-oxo-6-octenoyl-CoA + CoA <=> 5-Methylhex-4-enoyl-CoA + Acetyl-CoA (R08091, EC 2.3.1.16). Catalysed by acetyl-CoA acyltransferase: SSIL_1033, SSIL_2633.
  5-Methyl-3-oxo-4-hexenoyl-CoA => 3-Methylcrotonyl-CoA. 5-Methyl-3-oxo-4-hexenoyl-CoA + CoA <=> 3-Methylcrotonyl-CoA + Acetyl-CoA (R08095, EC 2.3.1.16). Catalysed by acetyl-CoA acyltransferase: SSIL_1033, SSIL_2633.
